A KEGG organism pathway
Organism: Deefgea piscis (Prokaryotes > Bacteria > Betaproteobacteria > Deefgea)
Projected from a reference pathway through KEGG orthologs, so not all of it need apply to this organism.

Reaction sequence 1 (genes listed for only part of it)
1. GTP => Formamidopyrimidine nucleoside triphosphate. GTP + H2O <=> Formamidopyrimidine nucleoside triphosphate (R00428, EC 3.5.4.16). Catalysed by GTP cyclohydrolase IB: HQN60_02760.
2. Formamidopyrimidine nucleoside triphosphate => 2,5-Diaminopyrimidine nucleoside triphosphate. Formamidopyrimidine nucleoside triphosphate + H2O <=> 2,5-Diaminopyrimidine nucleoside triphosphate + Formate (R05046, EC 3.5.4.16). Catalysed by GTP cyclohydrolase IB: HQN60_02760.
3. 2,5-Diaminopyrimidine nucleoside triphosphate <=> 2,5-Diamino-6-(5'-triphosphoryl-3',4'-trihydroxy-2'-oxopentyl)-amino-4-oxopyrimidine (R05048, EC 3.5.4.16). Catalysed by GTP cyclohydrolase IB: HQN60_02760.
4. 2,5-Diamino-6-(5'-triphosphoryl-3',4'-trihydroxy-2'-oxopentyl)-amino-4-oxopyrimidine => 7,8-Dihydroneopterin 3'-triphosphate. 7,8-Dihydroneopterin 3'-triphosphate + H2O <=> 2,5-Diamino-6-(5'-triphosphoryl-3',4'-trihydroxy-2'-oxopentyl)-amino-4-oxopyrimidine (R04639, EC 3.5.4.16). Catalysed by GTP cyclohydrolase IB: HQN60_02760.
5. 7,8-Dihydroneopterin 3'-triphosphate => Dihydroneopterin phosphate. 7,8-Dihydroneopterin 3'-triphosphate + H2O <=> Dihydroneopterin phosphate + Diphosphate (R04638, EC 3.6.1.67). Catalysed by dihydroneopterin triphosphate diphosphatase: nudB (HQN60_12430).
6. Dihydroneopterin phosphate => 7,8-Dihydroneopterin. Reaction R04621. No gene is listed for this step.
  Alternative to steps 5-6: 7,8-Dihydroneopterin 3'-triphosphate => 7,8-Dihydroneopterin. 7,8-Dihydroneopterin 3'-triphosphate + 3 H2O <=> 7,8-Dihydroneopterin + 3 Orthophosphate (R04620, EC 3.1.3.1). Catalysed by alkaline phosphatase D: HQN60_10405.
7. 7,8-Dihydroneopterin => 6-(Hydroxymethyl)-7,8-dihydropterin. 7,8-Dihydroneopterin <=> Glycolaldehyde + 6-(Hydroxymethyl)-7,8-dihydropterin (R03504, EC 4.1.2.25). Catalysed by 7,8-dihydroneopterin aldolase/epimerase/oxygenase: HQN60_10100.
8. 6-(Hydroxymethyl)-7,8-dihydropterin => 6-Hydroxymethyl-7,8-dihydropterin diphosphate. ATP + 6-(Hydroxymethyl)-7,8-dihydropterin <=> AMP + 6-Hydroxymethyl-7,8-dihydropterin diphosphate (R03503, EC 2.7.6.3). Catalysed by 2-amino-4-hydroxy-6-hydroxymethyldihydropteridine diphosphokinase: folK (HQN60_09840).
9. From the product of step 7: 6-(Hydroxymethyl)-7,8-dihydropterin => Dihydropteroate. 6-(Hydroxymethyl)-7,8-dihydropterin + 4-Aminobenzoate <=> Dihydropteroate + H2O (R03066, EC 2.5.1.15). Catalysed by dihydropteroate synthase: folP (HQN60_11365).
10. From the product of step 8: 6-Hydroxymethyl-7,8-dihydropterin diphosphate => Dihydropteroate. 6-Hydroxymethyl-7,8-dihydropterin diphosphate + 4-Aminobenzoate <=> Diphosphate + Dihydropteroate (R03067, EC 2.5.1.15). Catalysed by dihydropteroate synthase: folP.
11. Dihydropteroate => Dihydrofolate. ATP + Dihydropteroate + L-Glutamate <=> ADP + Orthophosphate + Dihydrofolate (R02237, EC 6.3.2.12, 6.3.2.17). Catalysed by dihydrofolate synthase / folylpolyglutamate synthase: folC (HQN60_12240).
12. Dihydrofolate <=> Tetrahydrofolate. Tetrahydrofolate + NAD+ <=> Dihydrofolate + NADH + H+ (R00936, EC 1.5.1.3). Catalysed by dihydrofolate reductase: HQN60_09885. Alternatively: Tetrahydrofolate + NADP+ <=> Dihydrofolate + NADPH + H+ (R00939, EC 1.5.1.3). Catalysed by dihydrofolate reductase: HQN60_09885.

Reaction sequence 2
1. GTP => Formamidopyrimidine nucleoside triphosphate. Reaction R00428 (HQN60_02760), as in step 1 of reaction sequence 1.
2. Formamidopyrimidine nucleoside triphosphate => 2,5-Diaminopyrimidine nucleoside triphosphate. Reaction R05046 (HQN60_02760), as in step 2 of reaction sequence 1.
3. 2,5-Diaminopyrimidine nucleoside triphosphate => 2,5-Diamino-6-(5'-triphosphoryl-3',4'-trihydroxy-2'-oxopentyl)-amino-4-oxopyrimidine. Reaction R05048 (HQN60_02760), as in step 3 of reaction sequence 1.
4. 2,5-Diamino-6-(5'-triphosphoryl-3',4'-trihydroxy-2'-oxopentyl)-amino-4-oxopyrimidine => 7,8-Dihydroneopterin 3'-triphosphate. Reaction R04639 (HQN60_02760), as in step 4 of reaction sequence 1.
5. 7,8-Dihydroneopterin 3'-triphosphate => 6-Carboxy-5,6,7,8-tetrahydropterin. 7,8-Dihydroneopterin 3'-triphosphate + H2O <=> 6-Carboxy-5,6,7,8-tetrahydropterin + Acetaldehyde + Triphosphate (R09959, EC 4.1.2.50). Catalysed by 6-pyruvoyltetrahydropterin/6-carboxytetrahydropterin synthase: HQN60_07980.
6. 6-Carboxy-5,6,7,8-tetrahydropterin => 7-Carboxy-7-carbaguanine. 6-Carboxy-5,6,7,8-tetrahydropterin <=> 7-Carboxy-7-carbaguanine + Ammonia (R10002, EC 4.3.99.3). Catalysed by 7-carboxy-7-deazaguanine synthase: queE (HQN60_05490).
7. 7-Carboxy-7-carbaguanine => 7-Cyano-7-carbaguanine. 2 ATP + Ammonia + 7-Carboxy-7-carbaguanine <=> 2 AMP + 2 Diphosphate + 7-Cyano-7-carbaguanine (R09978, EC 6.3.4.20). Catalysed by 7-cyano-7-deazaguanine synthase: queC (HQN60_05480).
8. 7-Cyano-7-carbaguanine => 7-Aminomethyl-7-carbaguanine. 7-Aminomethyl-7-carbaguanine + 2 NADP+ <=> 7-Cyano-7-carbaguanine + 2 NADPH + 2 H+ (R07605, EC 1.7.1.13). Catalysed by 7-cyano-7-deazaguanine reductase: queF (HQN60_13560).

Reaction sequence 3
1. GTP => (8S)-3',8-Cyclo-7,8-dihydroguanosine 5'-triphosphate. GTP + S-Adenosyl-L-methionine + Reduced acceptor <=> (8S)-3',8-Cyclo-7,8-dihydroguanosine 5'-triphosphate + 5'-Deoxyadenosine + L-Methionine + Acceptor (R09394, EC 4.1.99.22). Catalysed by GTP 3',8-cyclase: moaA (HQN60_04665).
2. (8S)-3',8-Cyclo-7,8-dihydroguanosine 5'-triphosphate => Precursor Z. (8S)-3',8-Cyclo-7,8-dihydroguanosine 5'-triphosphate + H2O <=> Precursor Z + Diphosphate (R11372, EC 4.6.1.17). Catalysed by cyclic pyranopterin monophosphate synthase: moaC (HQN60_04625).
3. Precursor Z => Molybdopterin. Precursor Z + 2 Thiocarboxy-[sulfur-carrier protein] <=> Molybdopterin + 2 Sulfur-carrier protein (R09395, EC 2.8.1.12). Catalysed by molybdopterin synthase catalytic subunit: moaE (HQN60_04635).
4. Molybdopterin => Adenylated molybdopterin. ATP + Molybdopterin <=> Diphosphate + Adenylated molybdopterin (R09726, EC 2.7.7.75). Catalysed by molybdopterin adenylyltransferase: mog (HQN60_14285).
5. Adenylated molybdopterin => Molybdoenzyme molybdenum cofactor. Adenylated molybdopterin + Molybdate <=> Molybdoenzyme molybdenum cofactor + AMP + H2O (R09735, EC 2.10.1.1). Catalysed by molybdopterin molybdotransferase: HQN60_04645.

Further reactions
  GTP => 2,5-Diamino-6-(5-phospho-D-ribosylamino)pyrimidin-4(3H)-one. GTP + 4 H2O <=> Formate + 2,5-Diamino-6-(5-phospho-D-ribosylamino)pyrimidin-4(3H)-one + 2 Orthophosphate (R00425, EC 3.5.4.25). Catalysed by 3,4-dihydroxy 2-butanone 4-phosphate synthase / GTP cyclohydrolase II: ribB (HQN60_13380).
  7,8-Dihydroneopterin 3'-triphosphate => 6-Pyruvoyltetrahydropterin. 7,8-Dihydroneopterin 3'-triphosphate <=> 6-Pyruvoyltetrahydropterin + Triphosphate (R04286, EC 4.2.3.12). Catalysed by 6-pyruvoyltetrahydropterin/6-carboxytetrahydropterin synthase: HQN60_07980.
  7,8-Dihydroneopterin => 7,8-Dihydroxanthopterin. 7,8-Dihydroneopterin + Oxygen <=> 7,8-Dihydroxanthopterin + Formate + Glycolaldehyde (R11037, EC 1.13.11.81). Catalysed by 7,8-dihydroneopterin aldolase/epimerase/oxygenase: HQN60_10100.
  7,8-Dihydroneopterin <=> 7,8-Dihydromonapterin (R11073, EC 5.1.99.8). Catalysed by 7,8-dihydroneopterin aldolase/epimerase/oxygenase: HQN60_10100.
  Dihydrofolate <=> Folate. Dihydrofolate + NAD+ <=> Folate + NADH + H+ (R02235, EC 1.5.1.3). Catalysed by dihydrofolate reductase: HQN60_09885.
  Folate => Tetrahydrofolate. Tetrahydrofolate + 2 NAD+ <=> Folate + 2 NADH + 2 H+ (R00937, EC 1.5.1.3). Catalysed by dihydrofolate reductase: HQN60_09885.
  Tetrahydrofolate <=> THF-L-glutamate. ATP + Tetrahydrofolate + L-Glutamate <=> ADP + Orthophosphate + THF-L-glutamate (R00942, EC 6.3.2.17). Catalysed by dihydrofolate synthase / folylpolyglutamate synthase: folC.
  Folate => Tetrahydrofolate. Tetrahydrofolate + 2 NADP+ <=> Folate + 2 NADPH + 2 H+ (R00940, EC 1.5.1.3). Catalysed by dihydrofolate reductase: HQN60_09885.
  Dihydrofolate <=> Folate. Dihydrofolate + NADP+ <=> Folate + NADPH + H+ (R02236, EC 1.5.1.3). Catalysed by dihydrofolate reductase: HQN60_09885.
  4a-Hydroxytetrahydrobiopterin => Dihydrobiopterin. 4a-Hydroxytetrahydrobiopterin <=> Dihydrobiopterin + H2O (R04734, EC 4.2.1.96). Catalysed by 4a-hydroxytetrahydrobiopterin dehydratase: HQN60_02165.
  7,8-Dihydrobiopterin => Tetrahydrobiopterin. Tetrahydrobiopterin + NADP+ <=> 7,8-Dihydrobiopterin + NADPH + H+ (R11765, EC 1.5.1.3). Catalysed by dihydrofolate reductase: HQN60_09885.
  4-Amino-4-deoxychorismate => 4-Aminobenzoate. 4-Amino-4-deoxychorismate <=> 4-Aminobenzoate + Pyruvate (R05553, EC 4.1.3.38). Catalysed by 4-amino-4-deoxychorismate lyase: pabC (HQN60_03080).
  Chorismate => 4-Amino-4-deoxychorismate. Chorismate + 2 L-Glutamine + H2O <=> 4-Amino-4-deoxychorismate + 2 L-Glutamate + Ammonia (R12939, EC 2.6.1.123). Catalysed by 4-amino-4-deoxychorismate synthase (2-amino-4-deoxychorismate-forming) component I: HQN60_03085.
  THF-polyglutamate <=> THF-polyglutamate. ATP + THF-polyglutamate(n) + L-Glutamate <=> ADP + Orthophosphate + THF-polyglutamate(n+1) (R04241, EC 6.3.2.17). Catalysed by dihydrofolate synthase / folylpolyglutamate synthase: folC.

Compounds on the reference map, across all species
GTP; Tetrahydrofolate; 5-Phospho-alpha-D-ribose 1-diphosphate; 4-Hydroxybenzoate; Chorismate; Glycolaldehyde; Dihydrobiopterin; Tetrahydrobiopterin; Dihydrofolate; Folate; 4-Aminobenzoate; Sepiapterin; Dihydropteroate; 5,6,7,8-Tetrahydromethanopterin; 6-(Hydroxymethyl)-7,8-dihydropterin; 2,5-Diamino-6-(5-phospho-D-ribosylamino)pyrimidin-4(3H)-one; Pyrimidodiazepine; 7,8-Dihydrobiopterin; THF-polyglutamate; 6-Pyruvoyltetrahydropterin; 6-Lactoyl-5,6,7,8-tetrahydropterin; 6-Hydroxymethyl-7,8-dihydropterin diphosphate; 7,8-Dihydroneopterin; 7,8-Dihydroneopterin 3'-triphosphate; Formamidopyrimidine nucleoside triphosphate; 2,5-Diaminopyrimidine nucleoside triphosphate; Molybdopterin; Dihydroneopterin phosphate; Neopterin; 7,8-Dihydromethanopterin; 2,5-Diamino-6-(5'-triphosphoryl-3',4'-trihydroxy-2'-oxopentyl)-amino-4-oxopyrimidine; Biopterin; THF-L-glutamate; 4-Amino-4-deoxychorismate; 4a-Hydroxytetrahydrobiopterin; 7-Cyano-7-carbaguanine; 7-Aminomethyl-7-carbaguanine; Molybdoenzyme molybdenum cofactor; Precursor Z; Tetrahydrosarcinapterin; Adenylated molybdopterin; Guanylyl molybdenum cofactor; 6-Carboxy-5,6,7,8-tetrahydropterin; 7-Carboxy-7-carbaguanine; L-threo-Tetrahydrobiopterin; 4-(beta-D-Ribofuranosyl)aniline 5'-phosphate; N-[(7,8-Dihydropterin-6-yl)methyl]-4-(beta-D-ribofuranosyl)aniline 5'-phosphate; 7,8-Dihydroneopterin 2'-phosphate; 7,8-Dihydroneopterin 2',3'-cyclic phosphate; 5,6,7,8-Tetrahydromonapterin; 7,8-Dihydromonapterin; 7,8-Dihydroxanthopterin; 7,8-Dihydromonapterin 3'-triphosphate; 4-(beta-D-Ribofuranosyl)phenol 5'-phosphate; (8S)-3',8-Cyclo-7,8-dihydroguanosine 5'-triphosphate; Cytidylyl molybdenum cofactor; Thio-molybdenum cofactor; 6-(1'-Hydroxy-2'-oxopropyl)-tetrahydropterin

Name of this pathway: Folate biosynthesis - Deefgea piscis
KEGG pathway dee00790
Class: Metabolism > Metabolism of cofactors and vitamins

Modules complete in this genome
  Tetrahydrofolate biosynthesis, GTP => THF (M00126)
  Molybdenum cofactor biosynthesis, GTP => molybdenum cofactor (M00880)
  PreQ1 biosynthesis, GTP => 7-Aminomethyl-7-deazaguanine (M00988)

Related pathways
  Purine metabolism; Benzoate degradation; Phenylalanine, tyrosine and tryptophan biosynthesis; One carbon pool by folate; Methane metabolism
